Organism: Natronorubrum tibetense GA33. Proteins placed by automatic annotation (unreviewed entries).

Sub-pathway: AMP from IMP
Step 1 of 2: adenylosuccinate synthase (EC 6.3.4.4). Genes: purA (C496_07803, L9VZ40)
  IMP + L-aspartate + GTP = N(6)-(1,2-dicarboxyethyl)-AMP + GDP + phosphate + 2 H(+) [RHEA:15753]
Step 2 of 2: adenylosuccinate lyase (EC 4.3.2.2). Genes: C496_06357 (L9W0B5)
  N(6)-(1,2-dicarboxyethyl)-AMP = fumarate + AMP [RHEA:16853]
  (2S)-2-[5-amino-1-(5-phospho-beta-D-ribosyl)imidazole-4-carboxamido]succinate = 5-amino-1-(5-phospho-beta-D-ribosyl)imidazole-4-carboxamide + fumarate [RHEA:23920]

Pathway: AMP biosynthesis via de novo pathway (purine metabolism) in Natronorubrum tibetense GA33.
